# Nitrogen metabolism - Amycolatopsis cynarae
KEGG pathway acyn00910
Organism: Amycolatopsis cynarae (Prokaryotes > Bacteria > Actinomycetota > Amycolatopsis)
Genes are placed on KEGG's reference pathway by orthology. The organism may not use every step.
Only part of this genome's gene assignments is listed here.
Class: Metabolism > Energy metabolism

The biological process of the nitrogen cycle is a complex interplay among different microorganisms catalyzing different reactions, where nitrogen is found in various oxidation states ranging from +5 in nitrate to -3 in ammonia. The core nitrogen cycle involves four reduction pathways and two oxidation pathways. Nitrogen fixation is the process of reducing atmospheric molecular nitrogen to ammonia, a biologically useful reduced form incorporated into amino acids and other vital compounds. The ability of fixing atmospheric nitrogen by the nitrogenase enzyme complex is present in restricted prokaryotes (diazotrophs). The other reduction pathways are assimilatory nitrate reduction and dissimilatory nitrate reduction both for conversion to ammonia, and denitrification. Denitrification is a respiration in which nitrate or nitrite is reduced as a terminal electron acceptor under low oxygen or anoxic conditions, producing gaseous nitrogen compounds (N2, NO and N2O) to the atmosphere. The two oxidation pathways are nitrification and anaerobic ammonium oxidation (anammox). Nitrification is the oxidation of ammonia (NH3) with oxygen into nitrite followed by the oxidation of nitrite into nitrate. The first step is performed by ammonia-oxidizing microorganisms (e.g., Nitrosomonas and Nitrosococcus) and the second step by nitrite-oxidizing microorganisms (e.g., Nitrobacter). Anammox is a biochemical process of oxidizing ammonium (NH4+) into dinitrogen gas (N2) using nitrite as an electron acceptor. It occurs in the anammoxosome, a membrane bound compartment inside the cytoplasm, of anammox bacteria (e.g., Planctomycetes).

Dissimilatory nitrate reduction, nitrate => ammonia (module M00530, complete in this genome):
1. Nitrate => Nitrite. Nitrite + Acceptor + H2O <=> Nitrate + Reduced acceptor (R00798, EC 1.7.99.-). Catalysed by nitrate reductase / nitrite oxidoreductase, beta subunit: narH (ORV05_08840), narH (ORV05_23560); assimilatory nitrate reductase catalytic subunit: ORV05_28460; nitrate reductase gamma subunit: narI (ORV05_08830), narI (ORV05_23550). Alternatively: Nitrate + Hydroquinone <=> Nitrite + Quinone + H2O (R09497, EC 1.7.5.1). Catalysed by nitrate reductase / nitrite oxidoreductase, beta subunit: narH; nitrate reductase gamma subunit: narI.
2. Nitrite => Ammonia. Ammonia + 3 NAD+ + 2 H2O <=> Nitrite + 3 NADH + 3 H+ (R00787, EC 1.7.1.15). Catalysed by nitrite reductase (NADH) large subunit: nirB (ORV05_28445); nitrite reductase (NADH) small subunit: nirD (ORV05_28440).

Further reactions:
  L-Glutamate <=> Ammonia. L-Glutamate + NADP+ + H2O <=> 2-Oxoglutarate + Ammonia + NADPH + H+ (R00248, EC 1.4.1.13). Catalysed by glutamate synthase (NADPH) large chain: gltB (ORV05_04180), gltB (ORV05_06010); glutamate synthase (NADPH) small chain: ORV05_06015.
  L-Glutamine => L-Glutamate. 2 L-Glutamate + NADP+ <=> L-Glutamine + 2-Oxoglutarate + NADPH + H+ (R00114, EC 1.4.1.13). Catalysed by glutamate synthase (NADPH) large chain: gltB; glutamate synthase (NADPH) small chain: ORV05_06015.
  HCO3- + Cyanate => Carbamate. Cyanate + H+ + HCO3- <=> CO2 + Carbamate (R03546, EC 4.2.1.104). Catalysed by cyanate lyase: cynS (ORV05_34045).

Modules complete in this genome:
  Dissimilatory nitrate reduction, nitrate => ammonia (M00530)
